# Isoquinoline alkaloid biosynthesis - Cyanidioschyzon merolae
KEGG pathway cme00950
Organism: Cyanidioschyzon merolae (Eukaryotes > Plants > Red algae > Bangiophyceae)
Projected from a reference pathway through KEGG orthologs, so not all of it need apply to this organism.
Class: Metabolism > Biosynthesis of other secondary metabolites

Isoquinoline alkaloids are tyrosine-derived plant alkaloids with an isoquinoline skeleton. Among them benzylisoquinoline alkaloids form an important group with potent pharmacological activity, including analgesic compounds of morphine and codeine, and anti-infective agents of berberine, palmatine, and magnoflorine. Biosynthesis of isoquinoline alkaloids proceeds via decarboxylation of tyrosine or DOPA to yield dopamine, which together with 4-hydroxyphenylacetaldehyde, an aldehyde derived from tyrosine, is converted to reticuline, an important precursor of various benzylisoquinoline alkaloids.

Reactions
  Dopamine => 3,4-Dihydroxyphenylacetaldehyde. Dopamine + H2O + Oxygen <=> 3,4-Dihydroxyphenylacetaldehyde + Ammonia + Hydrogen peroxide (R04300, EC 1.4.3.21). Catalysed by primary-amine oxidase: CYME_CMI002C, CYME_CMS002C, CYME_CMT003C.
  L-Tyrosine => 3-(4-Hydroxyphenyl)pyruvate. L-Tyrosine + 2-Oxoglutarate <=> 3-(4-Hydroxyphenyl)pyruvate + L-Glutamate (R00734, EC 2.6.1.1, 2.6.1.5). Catalysed by tyrosine aminotransferase: CYME_CMC034C, CYME_CMT533C; aspartate aminotransferase, cytoplasmic: CYME_CMC148C.

Compounds on the reference map, across all species
L-Tyrosine; 3,4-Dihydroxy-L-phenylalanine; Tyramine; Berberine; 4-Coumarate; 3-(4-Hydroxyphenyl)pyruvate; Morphine; Morphinone; Columbamine; Secologanin; (S)-Reticuline; (S)-Scoulerine; Allocryptopine; Tetrahydropalmatine; (S)-cis-N-Methylcanadine; (S)-Norlaudanosoline; (S)-Canadine; Dopamine; 4-Hydroxyphenylacetaldehyde; 3,4-Dihydroxyphenylacetaldehyde; Isocorypalmine; (S)-Cheilanthifoline; Stylopine; (S)-N-Methylcoclaurine; Berbamunine; (R)-Reticuline; Salutaridine; Protopine; 6-Hydroxyprotopine; Dihydrosanguinarine; 12-Hydroxydihydrochelirubine; Dihydrochelirubine; 3'-Hydroxy-N-methyl-(S)-coclaurine; Salutaridinol; (R)-N-Methylcoclaurine; 10-Hydroxydihydrosanguinarine; Palmatine; Dihydromacarpine; 7-O-Acetylsalutaridinol; (S)-Norcoclaurine; (S)-Coclaurine; Sanguinarine; (S)-cis-N-Methylstylopine; Macarpine; 1,2-Dehydroreticuline; Codeinone; Neopinone; Thebaine; Codeine; Oripavine; Chelirubine; Guattegaumerine; 2'-Norberbamunine; (R)-Norreticuline; (S)-6-O-Methylnorlaudanosoline; (S)-Nororientaline; (S)-Norreticuline; Papaverine; Mescaline; Deacetylisoipecoside; Deacetylipecoside; Tubocurarine; Colchicine; Caranine; Galanthamine; Haemanthamine; Lycorine; Tubulosine; Alangimarckine; Alangiside; Ankorine; Cephaeline; Emetine; Ipecoside; (S)-Isoboldine; Magnoflorine; alpha-Narcotine; Narcotoline; (+)-Tetrandrine; Demecolcine; Demethylalangiside; Demethylisoalangiside; Isoalangiside; Protoemetine; Deoxytubulosine; (R)-Canadine; Crinine; Norgalanthamine; (-)-8-Demethylmaritidine; Vittatine; Anhalamine; Corydaline; 3,4-Dihydroxybenzaldehyde; Norbelladine; 4'-O-Methylnorbelladine; N-Demethylnarwedine; Anhalonidine; Anhalonine; 4-Hydroxydihydrocinnamaldehyde; (S)-Autumnaline; Isoandrocymbine; O-Methylandrocymbine; N-Formyldemecolcine; Deacetylcolchicine; Floramultine; Kreysigine; (S)-Corytuberine; Laudanine; Narcotine hemiacetal; Papaveroxine; (4aS,10bR)-Noroxomaritidine; (4aR,10bS)-Noroxomaritidine; 6-O-Methyldeacetylisoipecoside; 6-O-Methyl-N-deacetylisoipecoside aglycon; 7'-O-Demethylcephaeline; (S)-1-Hydroxy-cis-N-methylcanadine; (13S,14R)-1,13-Dihydroxy-cis-N-methylcanadine; (13S,14R)-13-O-Acetyl-1-hydroxy-cis-N-methylcanadine; (13S,14R)-13-O-Acetyl-1,8-dihydroxy-cis-N-methylcanadine; 4'-O-Desmethyl-3-O-acetylpapaveroxine; 3-O-Acetylpapaveroxine; 4'-O-Desmethylpapaveroxine; Narcotoline hemiacetal; (S)-Norlaudanine; (S)-Tetrahydropapaverine; Noroxopluviine; Norcraugsodine; (4aR,10bS)-Normaritidine; Elwesine; Maritinamine; Ipecoside aglycone

Related pathways
  Tyrosine metabolism; Phenylalanine metabolism; Phenylalanine, tyrosine and tryptophan biosynthesis
